Organism: Canicola haemoglobinophilus. Proteins placed by automatic annotation (unreviewed entries).

Member: anhydro-N-acetylmuramic acid kinase (EC 2.7.1.170). Genes: anmK (NCTC1659_00833, A0A1V4AYN7)
  1,6-anhydro-N-acetyl-beta-muramate + ATP + H2O = N-acetyl-D-muramate 6-phosphate + ADP + H(+) [RHEA:24952]
Member: N-acetylmuramic acid 6-phosphate etherase (EC 4.2.1.126). Genes: murQ (NCTC1659_00834, A0A1V4AYN9)
  N-acetyl-D-muramate 6-phosphate + H2O = N-acetyl-D-glucosamine 6-phosphate + (R)-lactate [RHEA:26410]

Pathway: 1,6-anhydro-N-acetylmuramate degradation (amino-sugar metabolism) in Canicola haemoglobinophilus.
